Clusters of the STRING functional association network
Organism: Corchorus olitorius
Each line gives the genes, then the name.

COLO4_25061, COLO4_23260, COLO4_20200, COLO4_10129, COLO4_00108 -> Mixed, incl. Protein FAM32A, and Nuclear localization sequence binding
COLO4_33692, COLO4_25502, COLO4_18144, COLO4_09333, COLO4_03573 -> Mixed, incl. UPF0426 protein, and Glycerophosphocholine acyltransferase 1
COLO4_36314, COLO4_22885, COLO4_21683, COLO4_21576, COLO4_20494, COLO4_05275 -> Mixed, incl. Collagen, and Linker histone H1/H5, domain H15
COLO4_36227, COLO4_27766, COLO4_18789, COLO4_14760, COLO4_13954, COLO4_06028 -> Mixed, incl. Cytochrome oxidase c subunit VIb, and Rhodanese-like domain-containing protein STR4-like
COLO4_18129, COLO4_16720, COLO4_10539, COLO4_07108, COLO4_07103 -> Karyogamy, and Protein of unknown function DUF761, plant
COLO4_35282, COLO4_30331, COLO4_30198, COLO4_29392, COLO4_29119, COLO4_27844, COLO4_27500, COLO4_21434, COLO4_20392, COLO4_10434, COLO4_08155, COLO4_07063, COLO4_04495, COLO4_04134, COLO4_03966 -> Zinc finger, PMZ-type, and CRM domain-containing protein At3g25440-like
COLO4_35282, COLO4_30331, COLO4_30198, COLO4_29119, COLO4_27500, COLO4_21434, COLO4_20392, COLO4_08155, COLO4_04134, COLO4_03966 -> Zinc finger, PMZ-type, and CRM domain-containing protein At3g25440-like
COLO4_27500, COLO4_21434, COLO4_20392, COLO4_08155, COLO4_04134 -> Mixed, incl. CRM domain-containing protein At3g25440-like, and miRNA catabolic process
COLO4_35727, COLO4_35721, COLO4_34971, COLO4_34387, COLO4_33037, COLO4_31854, COLO4_31691, COLO4_31582, COLO4_29688, COLO4_29078, COLO4_29068, COLO4_28291, COLO4_27928, COLO4_25677, COLO4_25591, COLO4_25367, COLO4_23930, COLO4_23773, COLO4_22232, COLO4_21756, COLO4_21760, COLO4_21633, COLO4_20957, COLO4_20623, COLO4_19702, COLO4_19436, COLO4_18704, COLO4_18598, COLO4_18449, COLO4_16082, COLO4_14404, COLO4_11797, COLO4_10316, COLO4_09614, COLO4_08881, COLO4_08332, COLO4_08331, COLO4_07669, COLO4_06789, COLO4_06018, COLO4_05325 -> Mixed, incl. Myb/SANT-like domain, and Dirigent-like protein
COLO4_35727, COLO4_35721, COLO4_34971, COLO4_34387, COLO4_33037, COLO4_31854, COLO4_31582, COLO4_29688, COLO4_29068, COLO4_28291, COLO4_25677, COLO4_25591, COLO4_25367, COLO4_23930, COLO4_22232, COLO4_21756, COLO4_21760, COLO4_21633, COLO4_20957, COLO4_20623, COLO4_19702, COLO4_19436, COLO4_18704, COLO4_18598, COLO4_14404, COLO4_11797, COLO4_10316, COLO4_09614, COLO4_08881, COLO4_08332, COLO4_06789, COLO4_06018, COLO4_05325 -> Mixed, incl. Myb/SANT-like domain, and Leucine Rich Repeat
COLO4_34971, COLO4_33037, COLO4_31582, COLO4_29688, COLO4_25677, COLO4_25367, COLO4_22232, COLO4_21756, COLO4_19436, COLO4_18704, COLO4_14404, COLO4_11797, COLO4_08881, COLO4_08332, COLO4_06789, COLO4_06018, COLO4_05325 -> Mostly uncharacterized, incl. Phospholipase C/P1 nuclease domain superfamily, and Cellular manganese ion homeostasis
COLO4_34971, COLO4_31582, COLO4_29688, COLO4_25677, COLO4_22232, COLO4_21756, COLO4_19436, COLO4_06789, COLO4_06018, COLO4_05325 -> Mixed, incl. Phospholipase C/P1 nuclease domain superfamily, and Protein of unknown function DUF2921
COLO4_34971, COLO4_29688, COLO4_19436, COLO4_06789, COLO4_06018 -> Mixed, incl. Phospholipase C/P1 nuclease domain superfamily, and Protein of unknown function DUF2921
COLO4_35727, COLO4_35721, COLO4_34387, COLO4_31854, COLO4_29068, COLO4_28291, COLO4_25591, COLO4_23930, COLO4_21760, COLO4_21633, COLO4_20957, COLO4_20623, COLO4_19702, COLO4_18598, COLO4_10316, COLO4_09614 -> Mixed, incl. Myb/SANT-like domain, and Leucine Rich Repeat
COLO4_35727, COLO4_35721, COLO4_34387, COLO4_31854, COLO4_29068, COLO4_25591, COLO4_23930, COLO4_19702, COLO4_10316, COLO4_09614 -> Mixed, incl. Leucine Rich Repeat, and Myb/SANT-like domain
COLO4_35727, COLO4_31854, COLO4_25591, COLO4_23930, COLO4_10316 -> Mixed, incl. Leucine Rich Repeat, and Quercetin 7-O-glucosyltransferase activity
COLO4_38020, COLO4_38017, COLO4_37571, COLO4_37378, COLO4_36210, COLO4_36093, COLO4_36092, COLO4_36089, COLO4_34620, COLO4_33570, COLO4_33562, COLO4_32224, COLO4_31310, COLO4_29966, COLO4_28719, COLO4_27263, COLO4_26196, COLO4_26188, COLO4_22955, COLO4_22863, COLO4_22572, COLO4_21444, COLO4_15813, COLO4_15808, COLO4_15811, COLO4_15807, COLO4_15370, COLO4_14240, COLO4_13808, COLO4_12824, COLO4_12557, COLO4_11522, COLO4_09944, COLO4_09852, COLO4_09848, COLO4_08741, COLO4_08284, COLO4_08285, COLO4_07329, COLO4_05282, COLO4_05094, COLO4_04551, COLO4_02759 -> Mixed, incl. Cellulose synthase, and GMC oxidoreductase
COLO4_31691, COLO4_29078, COLO4_27928, COLO4_23773, COLO4_16082, COLO4_08331 -> Mixed, incl. Mitochondrial respiratory chain complex I assembly, and Myb/SANT-like domain
COLO4_36215, COLO4_34699, COLO4_32311, COLO4_32310, COLO4_32250, COLO4_27421, COLO4_27294, COLO4_23446, COLO4_22187, COLO4_22188, COLO4_21790, COLO4_21139, COLO4_14503, COLO4_12586, COLO4_12232, COLO4_09564, COLO4_07934, COLO4_05255 -> Mixed, incl. Transmembrane protein 230, and LMBR1-like membrane protein
COLO4_34699, COLO4_32311, COLO4_32310, COLO4_27421, COLO4_27294, COLO4_21790, COLO4_21139, COLO4_14503, COLO4_12586, COLO4_09564, COLO4_07934 -> Mixed, incl. LMBR1-like membrane protein, and Neurobeachin/BDCP, DUF4704
COLO4_32311, COLO4_32310, COLO4_21790, COLO4_14503, COLO4_07934 -> Mixed, incl. LMBR1-like membrane protein, and Importin-beta N-terminal domain
COLO4_38020, COLO4_38017, COLO4_37571, COLO4_36210, COLO4_34620, COLO4_33562, COLO4_32224, COLO4_31310, COLO4_29966, COLO4_26196, COLO4_26188, COLO4_22955, COLO4_22863, COLO4_22572, COLO4_21444, COLO4_15813, COLO4_15808, COLO4_15811, COLO4_15807, COLO4_15370, COLO4_14240, COLO4_12824, COLO4_11522, COLO4_09852, COLO4_08284, COLO4_08285, COLO4_05282, COLO4_05094, COLO4_04551, COLO4_02759 -> Mixed, incl. GMC oxidoreductase, and Cellulose synthase
COLO4_36215, COLO4_32250, COLO4_22187, COLO4_22188, COLO4_05255 -> Protein retention in Golgi apparatus, and DNA replication, removal of RNA primer
COLO4_38020, COLO4_38017, COLO4_37571, COLO4_33562, COLO4_32224, COLO4_31310, COLO4_26188, COLO4_22955, COLO4_22863, COLO4_22572, COLO4_21444, COLO4_15370, COLO4_14240, COLO4_08284, COLO4_08285, COLO4_05282, COLO4_05094, COLO4_02759 -> Mixed, incl. GMC oxidoreductase, and Choline metabolic process
COLO4_27637, COLO4_24866, COLO4_21141, COLO4_18104, COLO4_17452 -> Response to UV-C, and DCD domain-containing protein NRP-like
COLO4_38020, COLO4_26188, COLO4_22955, COLO4_22863, COLO4_15370, COLO4_14240, COLO4_08284, COLO4_05282, COLO4_05094, COLO4_02759 -> Glucose-methanol-choline oxidoreductase, and Response to cisplatin
COLO4_31106, COLO4_21175, COLO4_20927, COLO4_14580, COLO4_05030 -> TMEM14 family, and Domain of unknown function DUF4149
COLO4_26188, COLO4_22955, COLO4_22863, COLO4_15370, COLO4_08284 -> Glucose-methanol-choline oxidoreductase, and Response to cisplatin
COLO4_37277, COLO4_37233, COLO4_35659, COLO4_34938, COLO4_34275, COLO4_32970, COLO4_30715, COLO4_28633, COLO4_28524, COLO4_27530, COLO4_26631, COLO4_26469, COLO4_26093, COLO4_25065, COLO4_23677, COLO4_22185, COLO4_21727, COLO4_21041, COLO4_20684, COLO4_20544, COLO4_18260, COLO4_17979, COLO4_17977, COLO4_16909, COLO4_16210, COLO4_16172, COLO4_14330, COLO4_14304, COLO4_13649, COLO4_13652, COLO4_13299, COLO4_13276, COLO4_12704, COLO4_11993, COLO4_11968, COLO4_11825, COLO4_10706, COLO4_09492, COLO4_09495, COLO4_09491, COLO4_09493, COLO4_09494, COLO4_09069, COLO4_08680, COLO4_08567, COLO4_08393, COLO4_07233, COLO4_06516, COLO4_06332, COLO4_04789, COLO4_04113 -> Mixed, incl. Wound-induced protein, and Arabinogalactan peptide
COLO4_37277, COLO4_37233, COLO4_35659, COLO4_34938, COLO4_34275, COLO4_32970, COLO4_30715, COLO4_28524, COLO4_27530, COLO4_26631, COLO4_26469, COLO4_26093, COLO4_23677, COLO4_22185, COLO4_21041, COLO4_20684, COLO4_20544, COLO4_18260, COLO4_17979, COLO4_17977, COLO4_16909, COLO4_16210, COLO4_16172, COLO4_14330, COLO4_14304, COLO4_13649, COLO4_13652, COLO4_13299, COLO4_13276, COLO4_12704, COLO4_11993, COLO4_11968, COLO4_11825, COLO4_10706, COLO4_09492, COLO4_09495, COLO4_09491, COLO4_09493, COLO4_09494, COLO4_08680, COLO4_08567, COLO4_08393, COLO4_07233, COLO4_06516, COLO4_04789 -> Mixed, incl. Wound-induced protein, and Defensin, plant
COLO4_37277, COLO4_37233, COLO4_34938, COLO4_34275, COLO4_32970, COLO4_30715, COLO4_26631, COLO4_26469, COLO4_26093, COLO4_23677, COLO4_22185, COLO4_21041, COLO4_20684, COLO4_20544, COLO4_17979, COLO4_17977, COLO4_16909, COLO4_14330, COLO4_14304, COLO4_13649, COLO4_13652, COLO4_13299, COLO4_13276, COLO4_12704, COLO4_11993, COLO4_11968, COLO4_11825, COLO4_09492, COLO4_09495, COLO4_09491, COLO4_09493, COLO4_09494, COLO4_08680, COLO4_08567, COLO4_08393, COLO4_07233, COLO4_06516 -> Mixed, incl. Wound-induced protein, and Phloem protein 2
COLO4_37277, COLO4_37233, COLO4_34938, COLO4_32970, COLO4_30715, COLO4_26469, COLO4_26093, COLO4_23677, COLO4_22185, COLO4_21041, COLO4_20684, COLO4_17979, COLO4_17977, COLO4_16909, COLO4_14330, COLO4_14304, COLO4_13649, COLO4_13652, COLO4_13299, COLO4_13276, COLO4_11993, COLO4_11968, COLO4_11825, COLO4_09492, COLO4_09495, COLO4_09491, COLO4_09493, COLO4_09494, COLO4_08680, COLO4_08393, COLO4_07233 -> Mixed, incl. Wound-induced protein, and Phloem protein 2
COLO4_37277, COLO4_34938, COLO4_32970, COLO4_30715, COLO4_26469, COLO4_26093, COLO4_23677, COLO4_21041, COLO4_20684, COLO4_17977, COLO4_16909, COLO4_14330, COLO4_14304, COLO4_13652, COLO4_13299, COLO4_13276, COLO4_11993, COLO4_11968, COLO4_11825, COLO4_09492, COLO4_09491, COLO4_09493, COLO4_09494, COLO4_08680, COLO4_08393, COLO4_07233 -> Mixed, incl. Wound-induced protein, and Phloem protein 2
COLO4_37277, COLO4_32970, COLO4_30715, COLO4_26469, COLO4_26093, COLO4_23677, COLO4_20684, COLO4_17977, COLO4_14330, COLO4_14304, COLO4_13299, COLO4_13276, COLO4_11993, COLO4_11968, COLO4_11825, COLO4_09492, COLO4_09491, COLO4_09493, COLO4_09494, COLO4_08680, COLO4_08393 -> Mixed, incl. Wound-induced protein, and RING domain-containing protein NIP1/2-like
COLO4_32970, COLO4_30715, COLO4_26469, COLO4_26093, COLO4_23677, COLO4_17977, COLO4_14304, COLO4_13299, COLO4_13276, COLO4_11968, COLO4_11825, COLO4_09492, COLO4_09491, COLO4_08393 -> Mixed, incl. Wound-induced protein, and RING domain-containing protein NIP1/2-like
COLO4_30715, COLO4_26093, COLO4_13276, COLO4_09492, COLO4_08393 -> Mixed, incl. RING domain-containing protein NIP1/2-like, and Hydrophobic seed protein domain
COLO4_17977, COLO4_14304, COLO4_13299, COLO4_11968, COLO4_09491 -> Mixed, incl. Transmembrane protein 214, and Wound-induced protein
COLO4_38020, COLO4_14240, COLO4_05282, COLO4_05094, COLO4_02759 -> Glucose-methanol-choline oxidoreductase, and Tetratricopeptide repeat 2
COLO4_28524, COLO4_27530, COLO4_18260, COLO4_16210, COLO4_10706, COLO4_04789 -> Mixed, incl. Defensin, plant, and Transcription factor ILI2-like
COLO4_28633, COLO4_25065, COLO4_21727, COLO4_09069, COLO4_06332, COLO4_04113 -> Mixed, incl. Arabinogalactan peptide, and Seed maturation protein
